RAC2 GTPase cycle

Organism: Dictyostelium discoideum
Source: Reactome R-DDI-9013404

Inferred computationally, by protein orthology, from the curated human pathway; names of forms and residue numbers follow that pathway's proteins.

PMID: 12468931, 32542921, 23850828

Part of: RHO GTPase cycle

Steps, following the curated links (steps without a link are placed after those that make their inputs):

Reaction 1: RAC2 GEFs activate RAC2
RAC2:GDP [plasma membrane] + GTP [cytosol] => RAC2:GTP [plasma membrane] + GDP [cytosol]
Enzyme or catalyst: RAC2 GEFs [cytosol], guanyl-nucleotide exchange factor activity
Where:
  RAC2:GDP = complex of RAC2 (racD), GDP
  RAC2:GTP = complex of RAC2 (racD), GTP
  RAC2 GEFs = any of DDB_G0286543, docD(1-1830), PREX1 (DDB_G0292020), Homologues of DOCK1, Homologues of DOCK3, Homologues of DOCK4, Homologues of DOCK10, SWAP70 (DDB_G0286543)
  Homologues of DOCK1 = any of docA(1-1865), docC(1-1865), docD(1-1865), docB(1-1865)
  Homologues of DOCK3 = any of docA(1-2030), docC(1-2030), docD(1-2030), docB(1-2030)
  Homologues of DOCK4 = any of docA(1-1966), docC(1-1966), docD(1-1966), docB(1-1966)
  Homologues of DOCK10 = any of zizB(1-2186), zizC(1-2186), zizD(1-2186), zizA(1-2186)
PMID: 11704860, 7479768, 21151158, 17214551, 17158234, 11919634, 15023524, 24623723, 16243035, 17698854, 10847683, 17060455, 25862245, 15542837, 18056264, 16243036, 23757206, 18662984, 23255595, 14675773, 18191593
Next: step 4, step 2, step 5, step 7, step 6

Reaction 2: RAC2 GAPs stimulate RAC2 GTPase activity
H2O [cytosol] + RAC2:GTP [plasma membrane] => RAC2:GDP [plasma membrane] + Pi [cytosol]
Enzyme or catalyst: RAC2 GAPs [cytosol], GTPase activator activity
Where:
  RAC2 GAPs = any of gacY, gacG(1-881), gacV
PMID: 7479768, 31871319, 16777452, 17765681, 27481945

Reaction 3: RAC2 GDIs block activation of RAC2
RAC2:GDP [plasma membrane] + Homologues of ARHGDIA [cytosol] => ARHGDIA:RAC2:GDP [cytosol]
Where:
  Homologues of ARHGDIA = any of rdiB(2-204), rdiA(2-204)
  ARHGDIA:RAC2:GDP = complex of RAC2:GDP, Homologues of ARHGDIA
PMID: 9113980, 1464587

Reaction 4: RAC2 binds effectors at the plasma membrane
RAC2 plasma membrane effectors [cytosol] + RAC2:GTP [plasma membrane] => RAC2:GTP:RAC2 cytosolic effectors [plasma membrane]
Where:
  RAC2 plasma membrane effectors = any of IQGAP1 dimer, PAK1 dimer, Homologues of PAK4, Homologues of PLD2, abiA, lrrA(1-1412), LAMTOR1 (DDB_G0292160), MCAM (DDB_G0287833), napA(1-1128), PAK2 dimer, RAB7A(1-207), Homologues of TAOK3, sybB(2-100), WAVE Regulatory Complex
  IQGAP1 dimer = complex of 2 Homologues of IQGAP1
  Homologues of IQGAP1 = any of gapA(2-1657), IQGAP1 (DDB_G0289033), rgaA(2-1657)
  PAK1 dimer = complex of 2 Homologues of PAK1
  Homologues of PAK1 = any of PAK1 (pakA), PAK1 (pakD), PAK1 (pakC), PAK1 (pakB)
  Homologues of PAK4 = any of PAK4 (pakA), PAK4 (pakD), PAK4 (pakC), PAK4 (pakB)
  Homologues of PLD2 = any of PLD2 (DDB_G0284155), pldA(1-933), PLD2 (pldB), pldC
  PAK2 dimer = complex of 2 Homologues of PAK2
  Homologues of PAK2 = any of PAK2 (pakA), PAK2 (pakD), PAK2 (pakC), PAK2 (pakB)
  Homologues of TAOK3 = any of TAOK3 (pakH-1), TAOK3 (dst1)
  WAVE Regulatory Complex = complex of pirA, abiA, scrA(1-498), napA(1-1127), BRK1, napA(1-1128)
  RAC2:GTP:RAC2 cytosolic effectors = complex of RAC2 plasma membrane effectors, RAC2:GTP
PMID: 11145705, 15169870, 31389670, 31871319, 15814684, 17269730, 9705280, 1660188, 8645157, 21378159

Reaction 5: RAC2 translocates to the ER membrane
RAC2:GTP [plasma membrane] => RAC2:GTP [endoplasmic reticulum membrane]
PMID: 11149925

Reaction 6: RAC2 translocates to the mitochondrial membrane
RAC2:GTP [plasma membrane] => RAC2:GTP [mitochondrial outer membrane]
PMID: 26016997

Reaction 7: RAC2 translocates to the phagocytic vesicle membrane
RAC2:GTP [plasma membrane] => RAC2:GTP [phagocytic vesicle membrane]
PMID: 15169870, 23870057, 16081809

Participating genes (39): DDB_G0284155, DDB_G0286543, DDB_G0287833, DDB_G0289033, DDB_G0292020, DDB_G0292160, abiA, brk1, docA, docB, docC, docD, dst1, gacG, gacV, gacY, gapA, lrrA, napA, pakA, pakB, pakC, pakD, pakH-1, pirA, pldA, pldB, pldC, rab7A, racD, rdiA, rdiB, rgaA, scrA, sybB, zizA, zizB, zizC, zizD